Clusters of the STRING functional association network
Organism: Pseudoalteromonas prydzensis
Each line gives the genes, then the name.

GCA_001661495_00119, GCA_001661495_00268, GCA_001661495_00269, GCA_001661495_00758, GCA_001661495_02738 -> Mixed, incl. Bacterial regulatory proteins, tetR family, and Suppression of phagosomal maturation
GCA_001661495_00323, GCA_001661495_00324, GCA_001661495_00694, GCA_001661495_00695, GCA_001661495_00696, GCA_001661495_00768, GCA_001661495_00769, GCA_001661495_00770, GCA_001661495_00771, GCA_001661495_00772, GCA_001661495_00775, GCA_001661495_00776, GCA_001661495_00777, GCA_001661495_00778, GCA_001661495_00779, GCA_001661495_00783, GCA_001661495_01009, GCA_001661495_01618, GCA_001661495_01756, GCA_001661495_01968, GCA_001661495_01969, GCA_001661495_01970, GCA_001661495_02337, GCA_001661495_02338, GCA_001661495_02339, GCA_001661495_02340, GCA_001661495_02341, GCA_001661495_02342, GCA_001661495_02343, GCA_001661495_02344, GCA_001661495_02345, GCA_001661495_02346, GCA_001661495_02545, GCA_001661495_02732, GCA_001661495_02733, GCA_001661495_02734, GCA_001661495_03602, GCA_001661495_03603, GCA_001661495_03645, GCA_001661495_03646, GCA_001661495_04017 -> Mixed, incl. Siderophore uptake transmembrane transporter activity, and PepSY-associated TM region
GCA_001661495_00323, GCA_001661495_00324, GCA_001661495_00694, GCA_001661495_00695, GCA_001661495_00696, GCA_001661495_00768, GCA_001661495_00769, GCA_001661495_00770, GCA_001661495_00771, GCA_001661495_00772, GCA_001661495_00783, GCA_001661495_01009, GCA_001661495_01756, GCA_001661495_01968, GCA_001661495_01969, GCA_001661495_01970, GCA_001661495_02337, GCA_001661495_02338, GCA_001661495_02339, GCA_001661495_02340, GCA_001661495_02341, GCA_001661495_02342, GCA_001661495_02343, GCA_001661495_02344, GCA_001661495_02345, GCA_001661495_02346, GCA_001661495_02545, GCA_001661495_02732, GCA_001661495_02733, GCA_001661495_02734, GCA_001661495_03602, GCA_001661495_03603, GCA_001661495_03645, GCA_001661495_03646, GCA_001661495_04017 -> Mixed, incl. Siderophore uptake transmembrane transporter activity, and FecR protein
GCA_001661495_00323, GCA_001661495_00324, GCA_001661495_00694, GCA_001661495_00695, GCA_001661495_00696, GCA_001661495_00768, GCA_001661495_00769, GCA_001661495_00770, GCA_001661495_00771, GCA_001661495_00772, GCA_001661495_00783, GCA_001661495_01009, GCA_001661495_01968, GCA_001661495_01969, GCA_001661495_01970, GCA_001661495_02343, GCA_001661495_02344, GCA_001661495_02732, GCA_001661495_02733, GCA_001661495_02734, GCA_001661495_03602, GCA_001661495_03603, GCA_001661495_03645, GCA_001661495_03646, GCA_001661495_04017 -> Mixed, incl. FecR protein, and Siderophore uptake transmembrane transporter activity
GCA_001661495_00323, GCA_001661495_00324, GCA_001661495_00694, GCA_001661495_00695, GCA_001661495_00696, GCA_001661495_00783, GCA_001661495_01009, GCA_001661495_01970, GCA_001661495_02343, GCA_001661495_02344, GCA_001661495_02732, GCA_001661495_02733, GCA_001661495_02734, GCA_001661495_03645, GCA_001661495_03646, GCA_001661495_04017 -> Mixed, incl. FecR protein, and Sigma-70 region 2
GCA_001661495_00323, GCA_001661495_00324, GCA_001661495_01009, GCA_001661495_01970, GCA_001661495_02343, GCA_001661495_02344, GCA_001661495_02732, GCA_001661495_02733, GCA_001661495_02734, GCA_001661495_03645, GCA_001661495_03646 -> FecR protein, and Sigma-70, region 4
GCA_001661495_00323, GCA_001661495_00324, GCA_001661495_01970, GCA_001661495_02343, GCA_001661495_02344 -> FecR protein, and Sigma-70, region 4
GCA_001661495_00768, GCA_001661495_00769, GCA_001661495_00770, GCA_001661495_00771, GCA_001661495_00772 -> Mixed, incl. L-threonine transmembrane transporter activity, and Intrinsic component of cell outer membrane
GCA_001661495_02337, GCA_001661495_02338, GCA_001661495_02339, GCA_001661495_02340, GCA_001661495_02341, GCA_001661495_02342 -> Mixed, incl. Tetrapyrrole catabolic process, and Secretin and TonB N terminus short domain
GCA_001661495_00775, GCA_001661495_00776, GCA_001661495_00777, GCA_001661495_00778, GCA_001661495_00779, GCA_001661495_01618 -> Mixed, incl. PepSY-associated TM region, and Siderophore transmembrane transport
GCA_001661495_00802, GCA_001661495_00803, GCA_001661495_00804, GCA_001661495_01662, GCA_001661495_01663, GCA_001661495_01664, GCA_001661495_01665 -> Mixed, incl. Carotenoid metabolic process, and Dienelactone hydrolase family
GCA_001661495_02268, GCA_001661495_02269, GCA_001661495_02270, GCA_001661495_02271, GCA_001661495_02272, GCA_001661495_02273, GCA_001661495_02274, GCA_001661495_02314, GCA_001661495_02316, GCA_001661495_02317, GCA_001661495_02318 -> Mostly uncharacterized, incl. Acyltransferase family, and Helix-turn-helix domain
GCA_001661495_02270, GCA_001661495_02271, GCA_001661495_02272, GCA_001661495_02273, GCA_001661495_02274 -> Mixed, incl. Helix-turn-helix domain, and Domain of unknown function (DUF4880)
GCA_001661495_00033, GCA_001661495_00051, GCA_001661495_00298, GCA_001661495_00500, GCA_001661495_00789, GCA_001661495_00790, GCA_001661495_00800, GCA_001661495_00862, GCA_001661495_00945, GCA_001661495_00946, GCA_001661495_01065, GCA_001661495_01073, GCA_001661495_01184, GCA_001661495_01223, GCA_001661495_01279, GCA_001661495_01383, GCA_001661495_01392, GCA_001661495_01403, GCA_001661495_01451, GCA_001661495_01471, GCA_001661495_01674, GCA_001661495_01808, GCA_001661495_01869, GCA_001661495_02103, GCA_001661495_02788, GCA_001661495_03052, GCA_001661495_03074, GCA_001661495_03075, GCA_001661495_03076, GCA_001661495_03077, GCA_001661495_03078, GCA_001661495_03079, GCA_001661495_03081, GCA_001661495_03082, GCA_001661495_03143, GCA_001661495_03255, GCA_001661495_03259, GCA_001661495_03318, GCA_001661495_03319, GCA_001661495_03393, GCA_001661495_03416, GCA_001661495_03464, GCA_001661495_03479, GCA_001661495_03480, GCA_001661495_03521, GCA_001661495_03617, GCA_001661495_03659, GCA_001661495_03844, GCA_001661495_03845, GCA_001661495_03846, GCA_001661495_03847, GCA_001661495_04280, GCA_001661495_04297, GCA_001661495_04298, GCA_001661495_04299, GCA_001661495_04332, GCA_001661495_04584 -> Mixed, incl. Porin activity, and Repeats in polycystic kidney disease 1 (PKD1) and other proteins
GCA_001661495_00222, GCA_001661495_00348, GCA_001661495_00496, GCA_001661495_00524, GCA_001661495_01006, GCA_001661495_01008, GCA_001661495_01379, GCA_001661495_02997, GCA_001661495_03118, GCA_001661495_03119, GCA_001661495_03930, GCA_001661495_04120, GCA_001661495_04430 -> Nucleotide excision repair, and DNA damage sensor activity
GCA_001661495_00033, GCA_001661495_00051, GCA_001661495_00298, GCA_001661495_00500, GCA_001661495_00789, GCA_001661495_00790, GCA_001661495_00800, GCA_001661495_00862, GCA_001661495_00945, GCA_001661495_00946, GCA_001661495_01065, GCA_001661495_01073, GCA_001661495_01184, GCA_001661495_01223, GCA_001661495_01279, GCA_001661495_01383, GCA_001661495_01392, GCA_001661495_01403, GCA_001661495_01451, GCA_001661495_01471, GCA_001661495_01674, GCA_001661495_01808, GCA_001661495_01869, GCA_001661495_02103, GCA_001661495_02788, GCA_001661495_03052, GCA_001661495_03143, GCA_001661495_03255, GCA_001661495_03259, GCA_001661495_03318, GCA_001661495_03319, GCA_001661495_03393, GCA_001661495_03416, GCA_001661495_03464, GCA_001661495_03479, GCA_001661495_03480, GCA_001661495_03521, GCA_001661495_03617, GCA_001661495_03659, GCA_001661495_04280, GCA_001661495_04297, GCA_001661495_04298, GCA_001661495_04299, GCA_001661495_04332, GCA_001661495_04584 -> Mixed, incl. Porin activity, and Repeats in polycystic kidney disease 1 (PKD1) and other proteins
GCA_001661495_00033, GCA_001661495_00051, GCA_001661495_00298, GCA_001661495_00500, GCA_001661495_00789, GCA_001661495_00790, GCA_001661495_00862, GCA_001661495_00945, GCA_001661495_00946, GCA_001661495_01065, GCA_001661495_01073, GCA_001661495_01184, GCA_001661495_01223, GCA_001661495_01383, GCA_001661495_01392, GCA_001661495_01403, GCA_001661495_01451, GCA_001661495_01471, GCA_001661495_01674, GCA_001661495_01808, GCA_001661495_01869, GCA_001661495_02103, GCA_001661495_02788, GCA_001661495_03143, GCA_001661495_03259, GCA_001661495_03393, GCA_001661495_03416, GCA_001661495_03464, GCA_001661495_03479, GCA_001661495_03480, GCA_001661495_03521, GCA_001661495_03617, GCA_001661495_03659, GCA_001661495_04280, GCA_001661495_04297, GCA_001661495_04298, GCA_001661495_04299, GCA_001661495_04332, GCA_001661495_04584 -> Mixed, incl. Porin activity, and Repeats in polycystic kidney disease 1 (PKD1) and other proteins
GCA_001661495_00298, GCA_001661495_00945, GCA_001661495_00946, GCA_001661495_01065, GCA_001661495_01184, GCA_001661495_01223, GCA_001661495_01403, GCA_001661495_01451, GCA_001661495_01674, GCA_001661495_01808, GCA_001661495_01869, GCA_001661495_02788, GCA_001661495_03143, GCA_001661495_03259, GCA_001661495_03479, GCA_001661495_03480, GCA_001661495_03521, GCA_001661495_03617, GCA_001661495_03659, GCA_001661495_04280, GCA_001661495_04297, GCA_001661495_04298, GCA_001661495_04332 -> Porin activity, and WD40-like Beta Propeller Repeat
GCA_001661495_00298, GCA_001661495_01065, GCA_001661495_01184, GCA_001661495_01223, GCA_001661495_01403, GCA_001661495_01451, GCA_001661495_01674, GCA_001661495_01869, GCA_001661495_03143, GCA_001661495_03259, GCA_001661495_03479, GCA_001661495_03480, GCA_001661495_03617, GCA_001661495_03659, GCA_001661495_04280, GCA_001661495_04297, GCA_001661495_04298, GCA_001661495_04332 -> Mixed, incl. OmpA family, and OmpA-like transmembrane domain
GCA_001661495_00298, GCA_001661495_01065, GCA_001661495_01223, GCA_001661495_01403, GCA_001661495_01451, GCA_001661495_01674, GCA_001661495_01869, GCA_001661495_03143, GCA_001661495_03479, GCA_001661495_03480, GCA_001661495_03617, GCA_001661495_03659, GCA_001661495_04298 -> Mixed, incl. OmpA family, and Gram-negative porin
GCA_001661495_01223, GCA_001661495_01403, GCA_001661495_01451, GCA_001661495_01869, GCA_001661495_03480, GCA_001661495_03617, GCA_001661495_03659 -> Mixed, incl. OmpA family, and Gram-negative porin
GCA_001661495_00496, GCA_001661495_01006, GCA_001661495_01379, GCA_001661495_03118, GCA_001661495_03930 -> Mismatched DNA binding, and DNA ligase activity
GCA_001661495_00033, GCA_001661495_00789, GCA_001661495_00790, GCA_001661495_00862, GCA_001661495_01073, GCA_001661495_01383, GCA_001661495_01392, GCA_001661495_01471, GCA_001661495_02103, GCA_001661495_03393, GCA_001661495_03416, GCA_001661495_03464 -> Mixed, incl. Repeats in polycystic kidney disease 1 (PKD1) and other proteins, and PA domain
GCA_001661495_00033, GCA_001661495_00789, GCA_001661495_00790, GCA_001661495_00862, GCA_001661495_01392, GCA_001661495_03393, GCA_001661495_03416 -> Mixed, incl. Repeats in polycystic kidney disease 1 (PKD1) and other proteins, and Peptidase inhibitor I9
GCA_001661495_00800, GCA_001661495_01279, GCA_001661495_03052, GCA_001661495_03255, GCA_001661495_03318, GCA_001661495_03319 -> Transcriptional regulatory protein, C terminal, and Lytic transglycolase
GCA_001661495_03074, GCA_001661495_03075, GCA_001661495_03076, GCA_001661495_03077, GCA_001661495_03078 -> Spondin_N, and Mechanosensitive ion channel
GCA_001661495_00330, GCA_001661495_00331, GCA_001661495_00423, GCA_001661495_00538, GCA_001661495_00757, GCA_001661495_00816, GCA_001661495_00891, GCA_001661495_01236, GCA_001661495_01237, GCA_001661495_01375, GCA_001661495_01552, GCA_001661495_01619, GCA_001661495_01862, GCA_001661495_02527, GCA_001661495_02556, GCA_001661495_03642, GCA_001661495_03648, GCA_001661495_04560 -> Mixed, incl. Pore complex, and DNA catabolic process
GCA_001661495_00423, GCA_001661495_00538, GCA_001661495_00757, GCA_001661495_00816, GCA_001661495_00891, GCA_001661495_01375, GCA_001661495_01552, GCA_001661495_02527, GCA_001661495_02556, GCA_001661495_03642, GCA_001661495_03648, GCA_001661495_04560 -> Mixed, incl. Pore complex, and DNA catabolic process
GCA_001661495_00423, GCA_001661495_00891, GCA_001661495_01552, GCA_001661495_02527, GCA_001661495_03642, GCA_001661495_03648 -> Pore complex, and Calcium ion binding
GCA_001661495_00348, GCA_001661495_00524, GCA_001661495_01008, GCA_001661495_02997, GCA_001661495_04430 -> Mixed, incl. 3-5 exonuclease, and Chromatin remodeling
GCA_001661495_02451, GCA_001661495_02452, GCA_001661495_02453, GCA_001661495_02454, GCA_001661495_02455 -> Mixed, incl. Acetyltransferase (GNAT) domain, and Penicillin binding
GCA_001661495_00181, GCA_001661495_00182, GCA_001661495_00183, GCA_001661495_02543, GCA_001661495_02544 -> Mixed, incl. M61 glycyl aminopeptidase, and Uncharacterised protein family (UPF0149)
GCA_001661495_00191, GCA_001661495_00192, GCA_001661495_00193, GCA_001661495_00194, GCA_001661495_00195, GCA_001661495_00196, GCA_001661495_00197, GCA_001661495_00580, GCA_001661495_00581, GCA_001661495_00582, GCA_001661495_00583, GCA_001661495_00584, GCA_001661495_00587, GCA_001661495_02456 -> Mixed, incl. PepSY-associated TM region, and Protein of unknown function (DUF3325)
GCA_001661495_00191, GCA_001661495_00192, GCA_001661495_00193, GCA_001661495_00194, GCA_001661495_02456 -> Mixed, incl. Phytanoyl-CoA dioxygenase (PhyH), and Uracil DNA N-glycosylase activity
GCA_001661495_00580, GCA_001661495_00581, GCA_001661495_00583, GCA_001661495_00584, GCA_001661495_00587 -> Mixed, incl. Protein of unknown function (DUF3325), and Heme transport
GCA_001661495_00034, GCA_001661495_00035, GCA_001661495_00036, GCA_001661495_00037, GCA_001661495_00038, GCA_001661495_00039, GCA_001661495_00040, GCA_001661495_00041, GCA_001661495_00042, GCA_001661495_00043, GCA_001661495_00044, GCA_001661495_00379, GCA_001661495_00380, GCA_001661495_00676, GCA_001661495_00677, GCA_001661495_00678, GCA_001661495_00760, GCA_001661495_00805, GCA_001661495_00806, GCA_001661495_00808, GCA_001661495_00809, GCA_001661495_00810, GCA_001661495_00811, GCA_001661495_00812, GCA_001661495_00813, GCA_001661495_00814, GCA_001661495_00859, GCA_001661495_00860, GCA_001661495_00861, GCA_001661495_00863, GCA_001661495_00864, GCA_001661495_01014, GCA_001661495_01015, GCA_001661495_01016, GCA_001661495_01276, GCA_001661495_01277, GCA_001661495_01301, GCA_001661495_01302, GCA_001661495_01963, GCA_001661495_02319, GCA_001661495_02951, GCA_001661495_03167, GCA_001661495_03445, GCA_001661495_04480 -> Mostly uncharacterized, incl. Transporter complex, and Helix_turn_helix, Lux Regulon
GCA_001661495_00379, GCA_001661495_00380, GCA_001661495_00676, GCA_001661495_00677, GCA_001661495_00678, GCA_001661495_00805, GCA_001661495_00806, GCA_001661495_00808, GCA_001661495_00809, GCA_001661495_00810, GCA_001661495_00811, GCA_001661495_00812, GCA_001661495_00813, GCA_001661495_00814, GCA_001661495_00859, GCA_001661495_00860, GCA_001661495_00861, GCA_001661495_00863, GCA_001661495_00864, GCA_001661495_01014, GCA_001661495_01015, GCA_001661495_01016, GCA_001661495_01276, GCA_001661495_01277, GCA_001661495_01301, GCA_001661495_01302, GCA_001661495_01963, GCA_001661495_02319, GCA_001661495_02951, GCA_001661495_03167, GCA_001661495_03445 -> Mostly uncharacterized, incl. ATP-binding cassette (ABC) transporter complex, substrate-binding subunit-containing, and Receptor
GCA_001661495_00379, GCA_001661495_00380, GCA_001661495_00676, GCA_001661495_00678, GCA_001661495_00805, GCA_001661495_00806, GCA_001661495_00808, GCA_001661495_00809, GCA_001661495_00810, GCA_001661495_00811, GCA_001661495_00812, GCA_001661495_00813, GCA_001661495_00814, GCA_001661495_00859, GCA_001661495_00860, GCA_001661495_00861, GCA_001661495_00863, GCA_001661495_00864, GCA_001661495_01014, GCA_001661495_01015, GCA_001661495_01016, GCA_001661495_01963, GCA_001661495_02951, GCA_001661495_03167, GCA_001661495_03445 -> Mixed, incl. ATP-binding cassette (ABC) transporter complex, substrate-binding subunit-containing, and Receptor
GCA_001661495_00379, GCA_001661495_00380, GCA_001661495_00676, GCA_001661495_00678, GCA_001661495_00859, GCA_001661495_00860, GCA_001661495_00861, GCA_001661495_00863, GCA_001661495_00864, GCA_001661495_01014, GCA_001661495_01015, GCA_001661495_01016, GCA_001661495_01963, GCA_001661495_02951, GCA_001661495_03167, GCA_001661495_03445 -> Mostly uncharacterized, incl. Endonuclease I, and Pectinesterase activity
GCA_001661495_00859, GCA_001661495_00860, GCA_001661495_00861, GCA_001661495_00863, GCA_001661495_00864 -> Mixed, incl. Sigma-70, region 4, and Sigma factor antagonist activity
